Organism: Saccharum spontaneum
Source: MapMan bin assignment (PLAZA 5.0)

Genes assigned to this bin (12):
Sspon.02G0043200-2C, Sspon.02G0054840-1C, Sspon.04G0019940-1A, Sspon.02G0054840-2D, Sspon.02G0023820-2C, Sspon.02G0043200-3D, Sspon.02G0054850-2D, Sspon.02G0060000-1D, Sspon.02G0043200-1B, Sspon.02G0043200-1T, Sspon.02G0054850-1P, Sspon.04G0019940-2D

MapMan bin: Nutrient uptake > metal homeostasis > iron > chelation-based strategy uptake > phytosiderophore biosynthesis > mugineic acid 3-dioxygenase
Identifier: 25.4.2.2.1.4
Parent bin: Nutrient uptake > metal homeostasis > iron > chelation-based strategy uptake > phytosiderophore biosynthesis
